ACSF3: predicted functional interactions
Reactome functional interaction network. Organism: Homo sapiens.

ACSF3 has a predicted functional interaction (classifier score) with AMACR (0.91).